Organism: Caballeronia mineralivorans PML1(12). Proteins placed by automatic annotation (unreviewed entries).

Sub-pathway: L-homocysteine from S-adenosyl-L-homocysteine
Step 1 of 1: adenosylhomocysteinase (EC 3.13.2.1). Genes: ahcY (EOS_26285, A0A0J1CRM6)
  S-adenosyl-L-homocysteine + H2O = L-homocysteine + adenosine [RHEA:21708]

Pathway: L-homocysteine biosynthesis (amino-acid biosynthesis) in Caballeronia mineralivorans PML1(12).
